One subsystem of EMBL GEMs Maledivibacter halophilus M1, a genome-scale metabolic model of Maledivibacter halophilus M1: 6 reactions and 4 genes.
The model file names no subsystems; reactions are grouped by the subsystem or pathway that their identifiers have in BiGG, VMH, KEGG or MetaCyc, so a group may be only a fragment of its pathway.

reaction | equation | compartment | EC | gene rule | PMID
Benzoylsuccinyl-CoA thiolase | CoA + 4 H+ + O-Succinylbenzoyl-CoA <=> Succinyl-CoA + Benzoyl-CoA | cytosol | - | - | -
Succinyl:benzoate CoA transferase | 4 H+ + Succinyl-CoA + Benzoate <=> Succinate + Benzoyl-CoA | cytosol | - | - | -
Succinyl:4-hydroxybenzoate CoA transferase | 4-Hydroxybenzoate + Succinyl-CoA <=> Succinate + 4 hydroxybenoyl CoA | cytosol | - | - | -
4-hydroxybenzoylCoA reducatse | 6 H+ + 4 hydroxybenoyl CoA + Ferredoxin (reduced form 4:2) => H2O + Benzoyl-CoA + Ferredoxin (oxidized form 4:2) | cytosol | - | WP_079491996.1 and WP_079491998.1 and WP_079491999.1 | -
Benzyl alcohol dehydrogenase | NAD+ + Benzyl alcohol <=> H+ + NADH + Benzaldehyde | cytosol | 1.1.1.90 | WP_079494234.1 | -
Benzaldehyde dehydrogenase | H2O + NAD+ + Benzaldehyde => 2 H+ + NADH + Benzoate | cytosol | 1.2.1.29 | - | -

Genes: WP_079491996.1, WP_079491998.1, WP_079491999.1, WP_079494234.1

Subsystem: Aromatic Compound degradation